Xylan degradation in Lentinus tigrinus ALCF2SS1-6

Class: Glycan degradation. Proteins placed by automatic annotation (unreviewed entries).

Other members. Genes: L227DRAFT_594914 (A0A5C2S2R8)
